MapMan bin: Multi-process regulation > Programmed Cell Death (PCD) system > vacuole-mediated cell death > cysteine proteinase (VPE)
Species: Citrus clementina
Database: MapMan bin assignment (PLAZA 5.0)
Identifier: 27.2.4.1
Parent bin: Multi-process regulation > Programmed Cell Death (PCD) system > vacuole-mediated cell death

Genes assigned to this bin (5):
Ciclev10013957m.g, Ciclev10013943m.g, LOC18047690, LOC18054382, LOC18053652
